# Protein modification > protein folding > nascent polypeptide chaperone (TF)

Organism: Magnolia biondii
Source: MapMan bin assignment (PLAZA 5.0)

Genes assigned to this bin (1):
- MBI19_g29437_MAGBIO

Identifier: 18.13.3
Parent bin: Protein modification > protein folding
